Pyruvate metabolism - Marinobacter salinisoli
KEGG pathway msan00620
Organism: Marinobacter salinisoli (Prokaryotes > Bacteria > other Gammaproteobacteria > Marinobacter)
Genes are placed on KEGG's reference pathway by orthology. The organism may not use every step.
Class: Metabolism > Carbohydrate metabolism

Pyruvate oxidation, pyruvate => acetyl-CoA (module M00307, complete in this genome)
(1) Pyruvate + Thiamin diphosphate => 2-(alpha-Hydroxyethyl)thiamine diphosphate. Pyruvate + Thiamin diphosphate <=> 2-(alpha-Hydroxyethyl)thiamine diphosphate + CO2 (R00014, EC 1.2.4.1). Catalysed by pyruvate dehydrogenase E1 component: aceE (LPB19_00960).
(2) 2-(alpha-Hydroxyethyl)thiamine diphosphate + Enzyme N6-(lipoyl)lysine <=> [Dihydrolipoyllysine-residue acetyltransferase] S-acetyldihydrolipoyllysine + Thiamin diphosphate (R03270, EC 1.2.4.1). Catalysed by pyruvate dehydrogenase E1 component: aceE.
(3) [Dihydrolipoyllysine-residue acetyltransferase] S-acetyldihydrolipoyllysine <=> Acetyl-CoA + Enzyme N6-(dihydrolipoyl)lysine. Acetyl-CoA + Enzyme N6-(dihydrolipoyl)lysine <=> CoA + [Dihydrolipoyllysine-residue acetyltransferase] S-acetyldihydrolipoyllysine (R02569, EC 2.3.1.12). Catalysed by pyruvate dehydrogenase E2 component (dihydrolipoyllysine-residue acetyltransferase): LPB19_07640, aceF (LPB19_00955).
  Alternative to steps 1-3: Pyruvate => Acetyl-CoA. Pyruvate + CoA + NAD+ <=> Acetyl-CoA + CO2 + NADH + H+ (R00209, EC 1.2.1.104). Catalysed by pyruvate dehydrogenase E1 component: aceE; dihydrolipoyl dehydrogenase: LPB19_01895, lpdA (LPB19_12725); pyruvate dehydrogenase E2 component (dihydrolipoyllysine-residue acetyltransferase): LPB19_07640, aceF.
(4) Enzyme N6-(dihydrolipoyl)lysine <=> Enzyme N6-(lipoyl)lysine. Enzyme N6-(dihydrolipoyl)lysine + NAD+ <=> Enzyme N6-(lipoyl)lysine + NADH + H+ (R07618, EC 1.8.1.4). Catalysed by dihydrolipoyl dehydrogenase: LPB19_01895, lpdA.

Phosphate acetyltransferase-acetate kinase pathway, acetyl-CoA => acetate (module M00579, complete in this genome)
(1) Acetyl-CoA <=> Acetyl phosphate. Acetyl-CoA + Orthophosphate <=> CoA + Acetyl phosphate (R00230, EC 2.3.1.8). Catalysed by phosphate acetyltransferase: pta (LPB19_12890).
(2) Acetyl phosphate <=> Acetate. ATP + Acetate <=> ADP + Acetyl phosphate (R00315, EC 2.7.2.1). Catalysed by acetate kinase: LPB19_12885.

C4-dicarboxylic acid cycle, NADP - malic enzyme type (module M00172, partly present)
(1) Phosphoenolpyruvate => Oxaloacetate. Orthophosphate + Oxaloacetate <=> H2O + Phosphoenolpyruvate + CO2 (R00345, EC 4.1.1.31). Catalysed by phosphoenolpyruvate carboxylase: ppc (LPB19_08065).
(2) Oxaloacetate <=> (S)-Malate. Reaction R00343. No gene is listed for this step.
(3) (S)-Malate <=> Pyruvate + CO2. (S)-Malate + NADP+ <=> Pyruvate + CO2 + NADPH + H+ (R00216, EC 1.1.1.40). Catalysed by malate dehydrogenase (oxaloacetate-decarboxylating)(NADP+): LPB19_06765.
(4) Pyruvate <=> Phosphoenolpyruvate. Reaction R00206. No gene is listed for this step.

Further reactions
  Pyruvate <=> Phosphoenolpyruvate. ATP + Pyruvate + H2O <=> AMP + Phosphoenolpyruvate + Orthophosphate (R00199, EC 2.7.9.2). Catalysed by pyruvate, water dikinase: ppsA (LPB19_09570).
  Phosphoenolpyruvate => Pyruvate. ATP + Pyruvate <=> ADP + Phosphoenolpyruvate (R00200, EC 2.7.1.40). Catalysed by pyruvate kinase: pyk (LPB19_09955).
  Acetyl phosphate => Acetate. Acetyl phosphate + H2O <=> Acetate + Orthophosphate (R00317, EC 3.6.1.7). Catalysed by acylphosphatase: LPB19_12450.
  Acetate <=> Acetyl adenylate. ATP + Acetate <=> Diphosphate + Acetyl adenylate (R00316, EC 6.2.1.1). Catalysed by acetyl-CoA synthetase: acs (LPB19_08135).
  Acetyl adenylate <=> Acetyl-CoA. Acetyl adenylate + CoA <=> AMP + Acetyl-CoA (R00236, EC 6.2.1.1). Catalysed by acetyl-CoA synthetase: acs.
  Acetyl-CoA => Acetoacetyl-CoA. 2 Acetyl-CoA <=> CoA + Acetoacetyl-CoA (R00238, EC 2.3.1.9). Catalysed by acetyl-CoA C-acetyltransferase: LPB19_08815, LPB19_14015, LPB19_14790, LPB19_15240, LPB19_00520.
  Acetyl-CoA => (S)-Malate. (S)-Malate + CoA <=> Acetyl-CoA + H2O + Glyoxylate (R00472, EC 2.3.3.9). Catalysed by malate synthase: LPB19_09775.
  Acetyl-CoA => Malonyl-CoA. ATP + Acetyl-CoA + HCO3- <=> ADP + Orthophosphate + Malonyl-CoA (R00742, EC 6.4.1.2). Catalysed by acetyl-CoA carboxylase, biotin carboxylase subunit: accC (LPB19_01720); acetyl-CoA carboxylase carboxyl transferase subunit alpha: accA (LPB19_13820); acetyl-CoA carboxylase carboxyl transferase subunit beta: LPB19_11150; acetyl-CoA carboxylase biotin carboxyl carrier protein: LPB19_01715.
  Acetyl-CoA => alpha-Isopropylmalate. alpha-Isopropylmalate + CoA <=> Acetyl-CoA + 3-Methyl-2-oxobutanoic acid + H2O (R01213, EC 2.3.3.13). Catalysed by 2-isopropylmalate synthase: LPB19_07110, leuA (LPB19_10410).
  Oxaloacetate <=> Phosphoenolpyruvate. ATP + Oxaloacetate <=> ADP + Phosphoenolpyruvate + CO2 (R00341, EC 4.1.1.49). Catalysed by phosphoenolpyruvate carboxykinase (ATP): LPB19_02945.
  Phosphoenolpyruvate => Pyruvate. Nucleoside triphosphate + Pyruvate <=> NDP + Phosphoenolpyruvate (R02320, EC 2.7.1.40). Catalysed by pyruvate kinase: pyk.
  Oxaloacetate => Pyruvate. Oxaloacetate + 2 Sodium cation <=> Pyruvate + CO2 + 2 Sodium cation (R12212, EC 7.2.4.2). Catalysed by oxaloacetate decarboxylase (Na+ extruding) subunit alpha: oadA (LPB19_13530); oxaloacetate decarboxylase (Na+ extruding) subunit gamma: LPB19_13535; carboxybiotin decarboxylase: LPB19_13525.
  (S)-Malate <=> Fumarate. (S)-Malate <=> Fumarate + H2O (R01082, EC 4.2.1.2). Catalysed by fumarate hydratase, class I: LPB19_09275; fumarate hydratase, class II: LPB19_01500.
  (S)-Malate <=> Oxaloacetate. (S)-Malate + FAD <=> Oxaloacetate + FADH2 (R01257, EC 1.1.5.4). Catalysed by malate dehydrogenase (quinone): mqo (LPB19_05200), LPB19_12025, mqo (LPB19_01450).
  Ethanol <=> Acetaldehyde. Ethanol + NADP+ <=> Acetaldehyde + NADPH + H+ (R00746, EC 1.1.1.2). Catalysed by alcohol dehydrogenase (NADP+): LPB19_08930.
  Ethanol <=> Acetaldehyde. Ethanol + NAD+ <=> Acetaldehyde + NADH + H+ (R00754, EC 1.1.1.1). Catalysed by alcohol dehydrogenase: LPB19_13225; S-(hydroxymethyl)glutathione dehydrogenase / alcohol dehydrogenase: LPB19_05020.
  (R)-S-Lactoylglutathione => (R)-Lactate. (R)-S-Lactoylglutathione + H2O <=> Glutathione + (R)-Lactate (R01736, EC 3.1.2.6). Catalysed by hydroxyacylglutathione hydrolase: LPB19_09500, gloB (LPB19_11240).
  (R)-Lactaldehyde <=> Methylglyoxal. (R)-Lactaldehyde + NAD+ <=> Methylglyoxal + NADH + H+ (R02527, EC 1.1.1.79). Catalysed by glyoxylate/hydroxypyruvate reductase: LPB19_04835.
  (R)-S-Lactoylglutathione <=> Methylglyoxal. (R)-S-Lactoylglutathione <=> Glutathione + Methylglyoxal (R02530, EC 4.4.1.5). Catalysed by lactoylglutathione lyase: LPB19_09320, gloA (LPB19_17040), gloA (LPB19_00080).

Compounds on the reference map, across all species
Pyruvate; Acetyl-CoA; Acetate; Oxaloacetate; Succinate; Formate; Thiamin diphosphate; Phosphoenolpyruvate; Malonyl-CoA; Acetaldehyde; Fumarate; (S)-Malate; (S)-Lactate; Acetyl phosphate; (R)-Lactate; Acetoacetyl-CoA; (S)-Lactaldehyde; Ethanol; Methylglyoxal; (R)-Lactaldehyde; (R)-2-Hydroxybutane-1,2,4-tricarboxylate; (R)-2-Ethylmalate; alpha-Isopropylmalate; Acetylenedicarboxylate; (R)-S-Lactoylglutathione; 2-Hydroxyethylenedicarboxylate; 2-(alpha-Hydroxyethyl)thiamine diphosphate; Acetyl adenylate; 2-Propylmalate; Enzyme N6-(lipoyl)lysine; Enzyme N6-(dihydrolipoyl)lysine; [Dihydrolipoyllysine-residue acetyltransferase] S-acetyldihydrolipoyllysine

Modules complete in this genome
  Phosphate acetyltransferase-acetate kinase pathway, acetyl-CoA => acetate (M00579)
  Pyruvate oxidation, pyruvate => acetyl-CoA (M00307)

Related pathways
  Glycolysis / Gluconeogenesis; Citrate cycle (TCA cycle); Fatty acid biosynthesis; Alanine, aspartate and glutamate metabolism; Glycine, serine and threonine metabolism; Valine, leucine and isoleucine biosynthesis; Lysine biosynthesis; Glyoxylate and dicarboxylate metabolism; Propanoate metabolism; Butanoate metabolism; Nicotinate and nicotinamide metabolism
